Organism: Olea europaea
Source: MapMan bin assignment (PLAZA 5.0)

Genes assigned to this bin (1):
- Oeu018177.1

MapMan bin: Solute transport > primary active transport > V-type ATPase complex > peripheral V1 subcomplex > subunit F
Identifier: 24.1.1.2.6
Parent bin: Solute transport > primary active transport > V-type ATPase complex > peripheral V1 subcomplex
